Thiamine metabolism - Enterococcus saigonensis
KEGG pathway esg00730
Organism: Enterococcus saigonensis (Prokaryotes > Bacteria > Bacilli > Enterococcus)
The steps and any description are KEGG's general ones. This genome's genes are matched to them by orthology.
Class: Metabolism > Metabolism of cofactors and vitamins

## Reactions
- Adenylyl-[sulfur-carrier protein] => Thiocarboxy-[sulfur-carrier protein]. [Enzyme]-S-sulfanylcysteine + Adenylyl-[sulfur-carrier protein] + Reduced acceptor <=> AMP + Thiocarboxy-[sulfur-carrier protein] + [Enzyme]-cysteine + Acceptor (R07461, EC 2.8.1.4). Catalysed by tRNA uracil 4-sulfurtransferase: thiI (EsVE80_06040).
- 4-Amino-2-methyl-5-(phosphooxymethyl)pyrimidine => 4-Amino-5-hydroxymethyl-2-methylpyrimidine diphosphate. ATP + 4-Amino-2-methyl-5-(phosphooxymethyl)pyrimidine <=> ADP + 4-Amino-5-hydroxymethyl-2-methylpyrimidine diphosphate (R04509, EC 2.7.4.7). Catalysed by hydroxymethylpyrimidine/phosphomethylpyrimidine kinase: thiD (EsVE80_13160).
- Thiamin monophosphate => Thiamine. Thiamin monophosphate + H2O <=> Thiamine + Orthophosphate (R02135, EC 3.1.3.100). Catalysed by ribosome biogenesis GTPase / thiamine phosphate phosphatase: rsgA (EsVE80_02410).
- Thiamine => Thiamin diphosphate. ATP + Thiamine <=> AMP + Thiamin diphosphate (R00619, EC 2.7.6.2). Catalysed by thiamine pyrophosphokinase: thiN (EsVE80_02430).
- 4-Amino-5-hydroxymethyl-2-methylpyrimidine => 4-Amino-2-methyl-5-(phosphooxymethyl)pyrimidine. ATP + 4-Amino-5-hydroxymethyl-2-methylpyrimidine <=> ADP + 4-Amino-2-methyl-5-(phosphooxymethyl)pyrimidine (R03471, EC 2.7.1.49). Catalysed by hydroxymethylpyrimidine/phosphomethylpyrimidine kinase: thiD.
- Thiamin diphosphate => Thiamin monophosphate. Thiamin diphosphate + H2O <=> Thiamin monophosphate + Orthophosphate (R00615, EC 3.6.1.-). Catalysed by ribosome biogenesis GTPase / thiamine phosphate phosphatase: rsgA.
- Thiamin diphosphate => Thiamin triphosphate. Thiamin diphosphate + ADP <=> Thiamin triphosphate + AMP (R11319, EC 2.7.4.3). Catalysed by adenylate kinase: adk (EsVE80_22860).
- [Enzyme]-cysteine + L-Cysteine => [Enzyme]-S-sulfanylcysteine. [Enzyme]-cysteine + L-Cysteine <=> [Enzyme]-S-sulfanylcysteine + L-Alanine (R07460, EC 2.8.1.7). Catalysed by cysteine desulfurase: iscS (EsVE80_03630), EsVE80_06030.
